# Vesicle trafficking > Golgi-ER retrograde trafficking > vesicle tethering > DSL1 tethering complex > component MAG2

Organism: Lupinus albus
Source: MapMan bin assignment (PLAZA 5.0)

Genes assigned to this bin (2):
- Lalb_Chr18g0049151
- Lalb_Chr19g0125481

Identifier: 22.2.3.2.1
Parent bin: Vesicle trafficking > Golgi-ER retrograde trafficking > vesicle tethering > DSL1 tethering complex
